Amino acid metabolism > glutamate group amino acid biosynthesis
Chenopodium quinoa, MapMan bin assignment (MapMan store resource 546)

Identifier: 4.1
Parent bin: Amino acid metabolism
Child terms with annotated genes: Amino acid metabolism > glutamate group amino acid biosynthesis > glutamate-derived amino acids (57); Amino acid metabolism > glutamate group amino acid biosynthesis > histidine (22)

Amino acid metabolism > glutamate group amino acid biosynthesis > glutamate-derived amino acids (57):
aur62018722-ra, aur62004014-ra, aur62042443-ra, aur62017793-ra, aur62030155-ra, aur62012146-ra, aur62012183-ra, aur62023955-ra, aur62015395-ra, aur62009263-ra, aur62017043-ra, aur62023952-ra, aur62010815-ra, aur62004928-ra, aur62010123-ra, aur62036580-ra, aur62001228-ra, aur62002697-ra, aur62004328-ra, aur62038285-ra, aur62011453-ra, aur62031166-ra, aur62007282-ra, aur62035865-ra, aur62002295-ra,
aur62033316-ra, aur62042047-ra, aur62042921-ra, aur62003486-ra, aur62040689-ra, aur62038577-ra, aur62038286-ra, aur62001023-ra, aur62003484-ra, aur62016604-ra, aur62040845-ra, aur62031749-ra, aur62010627-ra, aur62014847-ra, aur62031750-ra, aur62044296-ra, aur62030362-ra, aur62033343-ra, aur62044297-ra, aur62019815-ra, aur62038287-ra, aur62017270-ra, aur62017795-ra, aur62033373-ra, aur62022094-ra,
aur62023953-ra, aur62022819-ra, aur62001226-ra, aur62007523-ra, aur62004284-ra, aur62044120-ra, aur62013119-ra

Amino acid metabolism > glutamate group amino acid biosynthesis > histidine (22):
- aur62000071-ra
- aur62004653-ra
- aur62005447-ra
- aur62008433-ra
- aur62011286-ra
- aur62013514-ra
- aur62014220-ra
- aur62016772-ra
- aur62019245-ra
- aur62021660-ra
- aur62023572-ra
- aur62024295-ra
- aur62024760-ra
- aur62026758-ra
- aur62029141-ra
- aur62029142-ra
- aur62033623-ra
- aur62034751-ra
- aur62036483-ra
- aur62037092-ra
- aur62040272-ra
- aur62041122-ra
